Folate Metabolism in Cytophaga aurantiaca DSM 3654
Subsystem of EMBL GEMs Cytophaga aurantiaca DSM 3654, a genome-scale metabolic model of Cytophaga aurantiaca DSM 3654. It holds 11 reactions and 8 genes.
The model file names no subsystems; reactions are grouped by the subsystem or pathway that their identifiers have in BiGG, VMH, KEGG or MetaCyc, so a group may be only a fragment of its pathway.

reaction | equation | compartment | EC | gene rule | PMID
Glycolaldehyde dehydrogenase | Glycolaldehyde + H2O + NAD+ -> Glycolate + 2 H+ + NADH | cytosol | 1.2.1.21 | - | -
2-amino-4-hydroxy-6-hydroxymethyldihydropteridine diphosphokinase | ATP + 2 Amino 4 hydroxy 6 hydroxymethyl 7 8 dihydropteridine -> AMP + H+ + 2 Amino 4 hydroxy 6 hydroxymethyl 7 8 dihydropteridine diphosphate | cytosol | - | WP_018343602.1 | -
Dihydropteroate synthase | 4-Aminobenzoate + 2 Amino 4 hydroxy 6 hydroxymethyl 7 8 dihydropteridine diphosphate -> Dihydropteroate + Diphosphate | cytosol | 2.5.1.15 | WP_018343602.1 or WP_018344598.1 | -
Methylenetetrahydrofolate dehydrogenase (NADP) | 5,10-Methylenetetrahydrofolate + NADP+ <-> 5,10-Methenyltetrahydrofolate + NADPH | cytosol | 1.5.1.5 | WP_018345006.1 | -
Methenyltetrahydrofolate cyclohydrolase | H2O + 5,10-Methenyltetrahydrofolate <-> 10-Formyltetrahydrofolate + H+ | cytosol | 3.5.4.9 | WP_018345006.1 | -
Formyltetrahydrofolate deformylase | 10-Formyltetrahydrofolate + H2O -> Formate + H+ + 5,6,7,8-Tetrahydrofolate | cytosol | 3.5.1.10 | WP_018344507.1 | -
Formate-tetrahydrofolate ligase | ATP + Formate + 5,6,7,8-Tetrahydrofolate -> 10-Formyltetrahydrofolate + ADP + Phosphate | cytosol | 6.3.4.3 | WP_018345006.1 | -
Tetrahydrofolate aminomethyltransferase | H2O + 5,10-Methenyltetrahydrofolate -> 5-Formyltetrahydrofolate + H+ | cytosol | 2.1.2.10 | WP_018341732.1 | -
Aminomethyltransferase | 5-Formyltetrahydrofolate + H+ -> H2O + 5,10-Methenyltetrahydrofolate | cytosol | 2.1.2.10 | WP_018344261.1 or WP_018344669.1 | -
5 formethyltetrahydrofolate cyclo ligase | 5-Formyltetrahydrofolate + ATP -> ADP + 5,10-Methenyltetrahydrofolate + Phosphate | cytosol | 6.3.3.2 | WP_018344261.1 | -
5 10 methylenetetrahydrofolatereductase  NADPH | 2 H+ + 5,10-Methylenetetrahydrofolate + NADPH -> 5-Methyltetrahydrofolate + NADP+ | cytosol | 1.5.1.20 | WP_018342065.1 | -

Genes: WP_018343602.1, WP_018344598.1, WP_018344261.1, WP_018344669.1, WP_018344507.1, WP_018345006.1, WP_018342065.1, WP_018341732.1